A KEGG organism pathway
Organism: Sorex araneus (European shrew) (Eukaryotes > Animals > Mammals > Eulipotyphla)
The steps and any description are KEGG's general ones. This genome's genes are matched to them by orthology.

Reactions
* L-Selenocysteine => L-Alanine + Hydrogen selenide. L-Selenocysteine + Reduced acceptor <=> Hydrogen selenide + L-Alanine + Acceptor (R03599, EC 4.4.1.16). Catalysed by selenocysteine lyase: SCLY (101537153).
* Hydrogen selenide => Selenophosphoric acid. ATP + Hydrogen selenide + H2O <=> AMP + Selenophosphoric acid + Orthophosphate (R03595, EC 2.7.9.3). Catalysed by selenide, water dikinase: SEPHS2 (101544814), SEPHS1 (101550316).
* O-Phosphoseryl-tRNA(Sec) + Selenophosphoric acid => L-Selenocysteinyl-tRNA(Sec). O-Phosphoseryl-tRNA(Sec) + Selenophosphoric acid + H2O <=> L-Selenocysteinyl-tRNA(Sec) + 2 Orthophosphate (R08224, EC 2.9.1.2). Catalysed by O-phospho-L-seryl-tRNASec:L-selenocysteinyl-tRNA synthase: SEPSECS (101557056).
* Dimethyl selenide <=> Trimethylselenonium. S-Adenosyl-L-methionine + Dimethyl selenide <=> S-Adenosyl-L-homocysteine + Trimethylselenonium (R09370, EC 2.1.1.96). Catalysed by methyltransferase: INMT (101538793), 101539242.
* Selenate => Adenylyl selenate. ATP + Selenate <=> Diphosphate + Adenylyl selenate (R04929, EC 2.7.7.4). Catalysed by 3'-phosphoadenosine 5'-phosphosulfate synthase: PAPSS1 (101547166), PAPSS2 (101552088).
* Se-Methyl-L-selenocysteine => Methaneselenol. Se-Methyl-L-selenocysteine + H2O <=> Pyruvate + Ammonia + Methaneselenol (R09366, EC 4.4.1.1, 4.4.1.13). Catalysed by kynurenine---oxoglutarate transaminase / cysteine-S-conjugate beta-lyase / glutamine---phenylpyruvate transaminase: KYAT3 (101555705), KYAT1 (101558885); cystathionine gamma-lyase: CTH (101537910).
* Se-Methyl-L-selenocysteine => Methylselenopyruvate. Se-Methyl-L-selenocysteine + 4-Methylthio-2-oxobutanoic acid <=> Methylselenopyruvate + L-Methionine (R09373, EC 2.6.1.-). Catalysed by kynurenine---oxoglutarate transaminase / cysteine-S-conjugate beta-lyase / glutamine---phenylpyruvate transaminase: KYAT3, KYAT1.
* L-Selenocystathionine => Selenohomocysteine. L-Selenocystathionine + H2O <=> Selenohomocysteine + Ammonia + Pyruvate (R04941, EC 4.4.1.13). Catalysed by kynurenine---oxoglutarate transaminase / cysteine-S-conjugate beta-lyase / glutamine---phenylpyruvate transaminase: KYAT3, KYAT1.
* Selenohomocysteine => L-Selenomethionine. Selenohomocysteine + 5-Methyltetrahydropteroyltri-L-glutamate <=> L-Selenomethionine + Tetrahydropteroyltri-L-glutamate (R09365, EC 2.1.1.13). Catalysed by 5-methyltetrahydrofolate--homocysteine methyltransferase: MTR (101554348).
* L-Selenomethionine => Methaneselenol. L-Selenomethionine + H2O <=> Methaneselenol + Ammonia + 2-Oxobutanoate (R04770, EC 4.4.1.1). Catalysed by cystathionine gamma-lyase: CTH.
* L-Selenomethionine => Selenomethionyl-tRNA(Met). ATP + L-Selenomethionine + tRNA(Met) <=> AMP + Diphosphate + Selenomethionyl-tRNA(Met) (R04773, EC 6.1.1.10). Catalysed by methionyl-tRNA synthetase: MARS2 (101537421), MARS1 (101556036).
* Selenite => Hydrogen selenide. Hydrogen selenide + 3 NADP+ + 3 H2O <=> Selenite + 3 NADPH + 5 H+ (R03596, EC 1.8.1.9). Catalysed by thioredoxin reductase (NADPH): TXNRD1 (101543540), TXNRD3 (101551013), TXNRD2 (101553599).
* L-Seryl-tRNA(Sec) => O-Phosphoseryl-tRNA(Sec). L-Seryl-tRNA(Sec) + ATP <=> O-Phosphoseryl-tRNA(Sec) + ADP (R08223, EC 2.7.1.164). Catalysed by O-phosphoseryl-tRNA(Sec) kinase: PSTK (101554345).
* Methylselenic acid => Methaneselenol. 2 NADPH + 2 H+ + Methylselenic acid <=> 2 NADP+ + 2 H2O + Methaneselenol (R09372, EC 1.8.1.9). Catalysed by thioredoxin reductase (NADPH): TXNRD1, TXNRD3, TXNRD2.

The pathway described above: Selenocompound metabolism - Sorex araneus (European shrew)
KEGG pathway sara00450
Class: Metabolism > Metabolism of other amino acids
